Glutathione metabolism in Sinimarinibacterium flocculans

Class: Sulfur metabolism. Proteins placed by automatic annotation (unreviewed entries).

Member: glutathione gamma-glutamate hydrolase (EC 3.4.19.13); gamma-glutamyltransferase (EC 2.3.2.2). Genes: C8D93_103175 (A0A318EAU8)
  glutathione + H2O = L-cysteinylglycine + L-glutamate [RHEA:28807]
  an N-terminal (5-L-glutamyl)-[peptide] + an alpha-amino acid = 5-L-glutamyl amino acid + an N-terminal L-alpha-aminoacyl-[peptide] [RHEA:23904]
  an S-substituted glutathione + H2O = an S-substituted L-cysteinylglycine + L-glutamate [RHEA:59468]
Member: glutathione gamma-glutamate hydrolase (EC 3.4.19.13); gamma-glutamyltransferase (EC 2.3.2.2). Genes: C8D93_101280 (A0A318EJH4)
  glutathione + H2O = L-cysteinylglycine + L-glutamate [RHEA:28807]
  an S-substituted glutathione + H2O = an S-substituted L-cysteinylglycine + L-glutamate [RHEA:59468]
  an N-terminal (5-L-glutamyl)-[peptide] + an alpha-amino acid = 5-L-glutamyl amino acid + an N-terminal L-alpha-aminoacyl-[peptide] [RHEA:23904]
